A KEGG organism pathway
Organism: Moschus berezovskii (Chinese forest musk deer) (Eukaryotes > Animals > Mammals > Artiodactyla)
Projected from a reference pathway through KEGG orthologs, so not all of it need apply to this organism.

## Interactions and regulation (reference wiring, genes placed by orthology)
* Methanearsonous acid inhibits SDHA group (SDHA, SDHB, SDHC, SDHD, 129551518 [SDHD]) and COX3 group (COX3, COX1, COX2, COX4I1, COX4I2, COX5A, COX5B, COX6A1, COX6A2, COX6B2, COX6B1, COX6C, COX7A1, COX7A2, COX7B, COX8C, 129539072 [COX5A], 129539783 [COX6B], 129537105 [COX7A]).
* Dimethylarsinous acid inhibits SDHA group.
* Cadmium inhibits UQCRFS1 group (UQCRFS1, CYTB, CYC1, UQCRC1, UQCRC2, UQCRH, UQCRB, UQCRQ, 129538687 [QCR7], 129538008 [QCR8]).
* Cadmium indirectly represses expression of SOD1.
* DDT indirectly inhibits SOD1.
* Lead inhibits SOD1 and CAT.
* Benzo[a]pyrene activates AHR.
* AHR induces expression of 129550459 [CYP1A1] and CYP1B1.
* 2,3,7,8-Tetrachlorodibenzodioxin activates AHR.
* 2,2',4,4'-Tetrabromodiphenyl ether indirectly induces expression of the complex of NOX4 + CYBA.
* The complex of NOX4 + CYBA activates Superoxide.
* 4-(N-Nitrosomethylamino)-1-(3-pyridyl)-1-butanone indirectly induces expression of the complex of CYBA + NCF1 + NCF2 + NOX1.
* The complex of CYBA + NCF1 + NCF2 + NOX1 activates Superoxide.
* EGF activates EGFR.
* EGFR activates GRB2 and PIK3R3 group (PIK3R3, PIK3R1, PIK3R2, PIK3CB, PIK3CD).
* GRB2 activates SOS1/SOS2.
* SOS1/SOS2 activates HRAS/KRAS/NRAS.
* HRAS/KRAS/NRAS activates BRAF/RAF1/ARAF and MAPK12 group (MAPK12, MAPK11, MAPK13, MAPK14, 129545108 [P38]).
* BRAF/RAF1/ARAF activates MAP2K1/MAP2K2 by phosphorylation.
* MAP2K1/MAP2K2 activates MAPK1/MAPK3 by phosphorylation.
* MAPK1/MAPK3 activates JUN/FOS.
* MAPK12 group activates JUN/FOS.
* PIK3R3 group activates RAC1/129539810 [RAC1]/129554914 [RAC1].
* PIK3R3 group activates Phosphatidylinositol-3,4,5-trisphosphate.
* RAC1/129539810 [RAC1]/129554914 [RAC1] activates the complex of CYBA + NCF1 + NCF2 + NOX1.
* Phosphatidylinositol-3,4,5-trisphosphate inhibits PTEN by dephosphorylation.
* Phosphatidylinositol-3,4,5-trisphosphate activates AKT2/AKT1/AKT3 and PDPK1.
* AKT2/AKT1/AKT3 inhibits FOXO3 and BAD by phosphorylation.
* PDPK1 activates AKT2/AKT1/AKT3 by phosphorylation.
* HGF activates MET.
* MET activates PIK3R3 group and GRB2.
* Benzo[a]pyrene indirectly induces expression of the complex of CYBA + NCF1 + NCF2 + NOX1.
* Reactive oxygen species inhibits PTEN, PTPN1, PTPRJ group (PTPRJ, ACP1, PTPN11, 129549896 [ACP1], 129551400 [PTPN11]) and KEAP1.
* Reactive oxygen species activates MAP3K5, CHUK/IKBKB/IKBKG, PLD2/PLD1, MAP3K14 and HIF1A.
* MAP3K5 activates MAP2K4/MAP2K7 and MAPK12 group.
* MAP2K4/MAP2K7 activates MAPK8/MAPK9/MAPK10 by phosphorylation.
* MAPK8/MAPK9/MAPK10 activates JUN/FOS.
* PTPN1 inhibits MET by dephosphorylation.
* PTPRJ group inhibits SRC and PTK2.
* SRC activates ABL1/ABL2.
* SRC activates PRKCD by phosphorylation.
* PRKCD activates PRKD3/PRKD2/PRKD1 by phosphorylation.
* PRKD3/PRKD2/PRKD1 activates CHUK/IKBKB/IKBKG.
* CHUK/IKBKB/IKBKG phosphorylates NFKBIA.
* ABL1/ABL2 activates PRKD3/PRKD2/PRKD1 by phosphorylation.
* MAP3K14 activates RELA/NFKB1.
* PLD2/PLD1 activates PRKD3/PRKD2/PRKD1.
* KEAP1 inhibits NFE2L2.
* NFE2L2 induces expression of NQO1, HMOX1 and AKR1A1 group (AKR1A1, 129547517 [AKR1C3], 129555459 [AKR1C3], 129559457 [AKR1C3], 129559483 [AKR1C3], 129559564 [AKR1C3], 129559569 [AKR1C3], 129559578 [AKR1C3], 129559602 [AKR1C3], 129559618 [AKR1C3], 129559630 [AKR1C3], 129559646 [AKR1C3]).
* The complex of HIF1A + ARNT induces expression of VEGFA.

## Genes
* AKR1A1 (129541260): aldo-keto reductase family 1 member A1 [K00002; EC 1.1.1.2]
* 129549057: carbonyl reductase [NADPH] 1 [K00079; EC 1.1.1.184, 1.1.1.189, 1.1.1.197]
* 129552260: carbonyl reductase [NADPH] 1-like [K00079; EC 1.1.1.184, 1.1.1.189, 1.1.1.197]
* 129552383: carbonyl reductase [NADPH] 1-like [K00079; EC 1.1.1.184, 1.1.1.189, 1.1.1.197]
* 129552388: carbonyl reductase [NADPH] 1-like [K00079; EC 1.1.1.184, 1.1.1.189, 1.1.1.197]
* 129552395: carbonyl reductase [NADPH] 1-like [K00079; EC 1.1.1.184, 1.1.1.189, 1.1.1.197]
* 129552403: carbonyl reductase [NADPH] 1-like [K00079; EC 1.1.1.184, 1.1.1.189, 1.1.1.197]
* SDHA (129553417): succinate dehydrogenase [ubiquinone] flavoprotein subunit, mitochondrial [K00234; EC 1.3.5.1]
* SDHB (129537568): succinate dehydrogenase [ubiquinone] iron-sulfur subunit, mitochondrial [K00235; EC 1.3.5.1]
* SDHC (129540820): succinate dehydrogenase cytochrome b560 subunit, mitochondrial [K00236]
* 129551518: succinate dehydrogenase [ubiquinone] cytochrome b small subunit, mitochondrial-like [K00237]
* SDHD (129554330): succinate dehydrogenase [ubiquinone] cytochrome b small subunit, mitochondrial [K00237]
* NQO1 (129546949): NAD(P)H dehydrogenase [quinone] 1 [K00355; EC 1.6.5.2]
* UQCRFS1 (129547289): cytochrome b-c1 complex subunit Rieske, mitochondrial [K00411; EC 7.1.1.8]
* CYTB (7872554): cytochrome b [K00412]
* CYC1 (129560239): cytochrome c1, heme protein, mitochondrial [K00413]
* UQCRC1 (129547809): cytochrome b-c1 complex subunit 1, mitochondrial [K00414]
* UQCRC2 (129545439): cytochrome b-c1 complex subunit 2, mitochondrial [K00415]
* UQCRH (129541300): cytochrome b-c1 complex subunit 6, mitochondrial [K00416]
* 129538687: cytochrome b-c1 complex subunit 7-like [K00417]
* UQCRB (129559837): cytochrome b-c1 complex subunit 7 [K00417]
* 129538008: cytochrome b-c1 complex subunit 8-like [K00418]
* UQCRQ (129559505): cytochrome b-c1 complex subunit 8 [K00418]
* HMOX1 (129536834): heme oxygenase 1 [K00510; EC 1.14.14.18]
* MGST1 (129536407): microsomal glutathione S-transferase 1 [K00799; EC 2.5.1.18]
* 129540698: glutathione S-transferase Mu 1 [K00799; EC 2.5.1.18]
* 129540699: glutathione S-transferase Mu 1-like [K00799; EC 2.5.1.18]
* 129540700: glutathione S-transferase Mu 1-like [K00799; EC 2.5.1.18]
* GSTM3 (129540724): glutathione S-transferase Mu 3 [K00799; EC 2.5.1.18]
* MGST3 (129540946): microsomal glutathione S-transferase 3 [K00799; EC 2.5.1.18]
* 129541074: glutathione S-transferase Mu 1-like isoform X1 [K00799; EC 2.5.1.18]
* 129542339: glutathione S-transferase theta-4-like [K00799; EC 2.5.1.18]
* 129542490: glutathione S-transferase theta-1 [K00799; EC 2.5.1.18]
* 129542495: glutathione S-transferase theta-3-like isoform X1 [K00799; EC 2.5.1.18]
* MGST2 (129542576): microsomal glutathione S-transferase 2 [K00799; EC 2.5.1.18]
* 129543199: glutathione S-transferase A2 [K00799; EC 2.5.1.18]
* GSTA4 (129543257): glutathione S-transferase A4 [K00799; EC 2.5.1.18]
* 129543258: glutathione S-transferase A4-like [K00799; EC 2.5.1.18]
* 129543347: LOW QUALITY PROTEIN: glutathione S-transferase A1-like [K00799; EC 2.5.1.18]
* 129543559: glutathione S-transferase A1 [K00799; EC 2.5.1.18]
* 129555372: glutathione S-transferase omega-1-like isoform X1 [K00799; EC 2.5.1.18]
* GSTO1 (129555374): glutathione S-transferase omega-1-like isoform X1 [K00799; EC 2.5.1.18]
* GSTO2 (129555955): glutathione S-transferase omega-2 [K00799; EC 2.5.1.18]
* PIK3CB (129547146): phosphatidylinositol 4,5-bisphosphate 3-kinase catalytic subunit beta isoform isoform X1 [K00922; EC 2.7.1.153]
* PIK3CD (129551508): phosphatidylinositol 4,5-bisphosphate 3-kinase catalytic subunit delta isoform isoform X1 [K00922; EC 2.7.1.153]
* PTEN (129555578): phosphatidylinositol 3,4,5-trisphosphate 3-phosphatase and dual-specificity protein phosphatase PTEN [K01110; EC 3.1.3.16, 3.1.3.48, 3.1.3.67]
* PLD2 (129542392): phospholipase D2 isoform X1 [K01115; EC 3.1.4.4]
* PLD1 (129551706): phospholipase D1 [K01115; EC 3.1.4.4]
* EPHX1 (129551639): epoxide hydrolase 1 [K01253; EC 3.3.2.9]
* ATP8 (7872546): ATP synthase F0 subunit 8 [K02125]
* ATP6 (7872547): ATP synthase F0 subunit 6 [K02126]
* 129536251: LOW QUALITY PROTEIN: ATP synthase F(0) complex subunit B1, mitochondrial-like [K02127]
* ATP5PB (129541042): ATP synthase F(0) complex subunit B1, mitochondrial [K02127]
* ATP5MC2 (129536222): ATP synthase F(0) complex subunit C2, mitochondrial [K02128]
* ATP5MC3 (129538226): ATP synthase F(0) complex subunit C3, mitochondrial [K02128]
* ATP5MC1 (129544287): ATP synthase F(0) complex subunit C1, mitochondrial [K02128]
* ATP5F1A (129549821): ATP synthase subunit alpha, mitochondrial [K02132]
* ATP5F1B (129535664): ATP synthase subunit beta, mitochondrial [K02133; EC 7.1.2.2]
* 129549267: LOW QUALITY PROTEIN: ATP synthase subunit beta, mitochondrial-like [K02133; EC 7.1.2.2]
* ATP5F1D (129558473): ATP synthase subunit delta, mitochondrial [K02134]
* ATP5F1C (129556910): ATP synthase subunit gamma, mitochondrial isoform X1 [K02136]
* ATP5PO (129552488): ATP synthase subunit O, mitochondrial [K02137]
* ATP5PD (129544741): ATP synthase subunit d, mitochondrial [K02138]
* 129545120: ATP synthase subunit d, mitochondrial-like [K02138]
* 129548151: ATP synthase subunit d, mitochondrial-like [K02138]
* BAD (129548816): bcl2-associated agonist of cell death [K02158]
* COX1 (7872544): cytochrome c oxidase subunit I [K02256; EC 7.1.1.9]
* COX2 (7872545): cytochrome c oxidase subunit II [K02261]
* COX3 (7872548): cytochrome c oxidase subunit III [K02262]
* COX4I1 (129547198): cytochrome c oxidase subunit 4 isoform 1, mitochondrial [K02263]
* COX4I2 (129562077): cytochrome c oxidase subunit 4 isoform 2, mitochondrial [K02263]
* 129539072: cytochrome c oxidase subunit 5A, mitochondrial-like [K02264]
* COX5A (129550450): cytochrome c oxidase subunit 5A, mitochondrial [K02264]
* COX5B (129539786): cytochrome c oxidase subunit 5B, mitochondrial [K02265]
* COX6A1 (129542288): cytochrome c oxidase subunit 6A1, mitochondrial [K02266]
* COX6A2 (129545568): cytochrome c oxidase subunit 6A2, mitochondrial [K02266]
* 129539783: cytochrome c oxidase subunit 6B1-like [K02267]
* COX6B2 (129546050): cytochrome c oxidase subunit 6B2 [K02267]
* COX6B1 (129546145): cytochrome c oxidase subunit 6B1 [K02267]
* COX6C (129559906): cytochrome c oxidase subunit 6C [K02268]
* 129537105: cytochrome c oxidase subunit 7A-related protein, mitochondrial [K02270]
* COX7A1 (129546136): cytochrome c oxidase subunit 7A1, mitochondrial [K02270]
* COX7A2 (129560985): cytochrome c oxidase subunit 7A2, mitochondrial [K02270]
* COX7B (129534867): cytochrome c oxidase subunit 7B, mitochondrial [K02271]
* COX8C (129550158): cytochrome c oxidase subunit 8C, mitochondrial [K02273]
* NFKB1 (129562101): nuclear factor NF-kappa-B p105 subunit isoform X1 [K02580]
* PIK3R3 (129540801): phosphatidylinositol 3-kinase regulatory subunit gamma isoform X1 [K02649]
* PIK3R1 (129553207): phosphatidylinositol 3-kinase regulatory subunit alpha [K02649]
* PIK3R2 (129559156): phosphatidylinositol 3-kinase regulatory subunit beta [K02649]
* HRAS (129548597): GTPase HRas isoform X1 [K02833]
* SOS1 (129539931): son of sevenless homolog 1 isoform X1 [K03099]
* SOS2 (129562678): son of sevenless homolog 2 [K03099]
* CAT (129554746): catalase [K03781; EC 1.11.1.6]
* ND1 (7872555): NADH dehydrogenase subunit 1 [K03878; EC 7.1.1.2]
* ND2 (7872543): NADH dehydrogenase subunit 2 [K03879; EC 7.1.1.2]
* ND3 (7872549): NADH dehydrogenase subunit 3 [K03880; EC 7.1.1.2]
* ND4 (7872551): NADH dehydrogenase subunit 4 [K03881; EC 7.1.1.2]
* ND4L (7872550): NADH dehydrogenase subunit 4L [K03882; EC 7.1.1.2]
* ND5 (7872552): NADH dehydrogenase subunit 5 [K03883; EC 7.1.1.2]
* ND6 (7872553): NADH dehydrogenase subunit 6 [K03884; EC 7.1.1.2]
* NDUFS1 (129537781): NADH-ubiquinone oxidoreductase 75 kDa subunit, mitochondrial [K03934; EC 7.1.1.2]
* NDUFS2 (129541195): NADH dehydrogenase [ubiquinone] iron-sulfur protein 2, mitochondrial [K03935; EC 7.1.1.2]
* NDUFS3 (129554830): NADH dehydrogenase [ubiquinone] iron-sulfur protein 3, mitochondrial [K03936; EC 7.1.1.2]
* NDUFS4 (129553266): NADH dehydrogenase [ubiquinone] iron-sulfur protein 4, mitochondrial [K03937]
* NDUFS5 (129541431): NADH dehydrogenase [ubiquinone] iron-sulfur protein 5 [K03938]
* NDUFS6 (129553392): NADH dehydrogenase [ubiquinone] iron-sulfur protein 6, mitochondrial [K03939]
* NDUFS7 (129558789): NADH dehydrogenase [ubiquinone] iron-sulfur protein 7, mitochondrial isoform X1 [K03940; EC 7.1.1.2]
* NDUFS8 (129548680): NADH dehydrogenase [ubiquinone] iron-sulfur protein 8, mitochondrial isoform X1 [K03941; EC 7.1.1.2]
* NDUFV1 (129548685): NADH dehydrogenase [ubiquinone] flavoprotein 1, mitochondrial [K03942; EC 7.1.1.2]
* NDUFV2 (129549785): NADH dehydrogenase [ubiquinone] flavoprotein 2, mitochondrial [K03943; EC 7.1.1.2]
* NDUFV3 (129548146): NADH dehydrogenase [ubiquinone] flavoprotein 3, mitochondrial isoform X1 [K03944]
* NDUFA2 (129559361): NADH dehydrogenase [ubiquinone] 1 alpha subcomplex subunit 2 [K03946]
* NDUFA3 (129546048): NADH dehydrogenase [ubiquinone] 1 alpha subcomplex subunit 3 isoform X1 [K03947]
* COXFA4L2 (129536721): NADH dehydrogenase [ubiquinone] 1 alpha subcomplex subunit 4-like 2 [K03948]
* 129536909: cytochrome c oxidase subunit NDUFA4-like [K03948]
* COXFA4 (129552258): cytochrome c oxidase subunit NDUFA4 [K03948]
* NDUFA5 (129552607): NADH dehydrogenase [ubiquinone] 1 alpha subcomplex subunit 5 [K03949]
* 129557319: NADH dehydrogenase [ubiquinone] 1 alpha subcomplex subunit 5-like [K03949]
* NDUFA6 (129536257): NADH dehydrogenase [ubiquinone] 1 alpha subcomplex subunit 6 [K03950]
* NDUFA7 (129558629): NADH dehydrogenase [ubiquinone] 1 alpha subcomplex subunit 7 [K03951]
* NDUFA8 (129539677): NADH dehydrogenase [ubiquinone] 1 alpha subcomplex subunit 8 [K03952]
* NDUFA9 (129536388): NADH dehydrogenase [ubiquinone] 1 alpha subcomplex subunit 9, mitochondrial isoform X1 [K03953]
* NDUFA10 (129540843): NADH dehydrogenase [ubiquinone] 1 alpha subcomplex subunit 10, mitochondrial [K03954]
* NDUFAB1 (129545460): acyl carrier protein, mitochondrial [K03955]
* NDUFA11 (129559417): NADH dehydrogenase [ubiquinone] 1 alpha subcomplex subunit 11 [K03956]
* NDUFB2 (129552713): NADH dehydrogenase [ubiquinone] 1 beta subcomplex subunit 2, mitochondrial [K03958]
* NDUFB3 (129538372): NADH dehydrogenase [ubiquinone] 1 beta subcomplex subunit 3 [K03959]
* NDUFB4 (129562206): NADH dehydrogenase [ubiquinone] 1 beta subcomplex subunit 4 [K03960]
* NDUFB6 (129557517): NADH dehydrogenase [ubiquinone] 1 beta subcomplex subunit 6 [K03962]
* NDUFB7 (129558310): NADH dehydrogenase [ubiquinone] 1 beta subcomplex subunit 7 [K03963]
* 129538417: NADH dehydrogenase [ubiquinone] 1 beta subcomplex subunit 8, mitochondrial-like [K03964]
* NDUFB8 (129555441): NADH dehydrogenase [ubiquinone] 1 beta subcomplex subunit 8, mitochondrial [K03964]
* 129563161: NADH dehydrogenase [ubiquinone] 1 beta subcomplex subunit 8, mitochondrial-like [K03964]
* 129563333: NADH dehydrogenase [ubiquinone] 1 beta subcomplex subunit 8, mitochondrial-like [K03964]
* NDUFB9 (129539436): LOW QUALITY PROTEIN: NADH dehydrogenase [ubiquinone] 1 beta subcomplex subunit 9 [K03965]
* NDUFB10 (129545250): NADH dehydrogenase [ubiquinone] 1 beta subcomplex subunit 10 [K03966]
* NDUFC1 (129542435): NADH dehydrogenase [ubiquinone] 1 subunit C1, mitochondrial [K03967]
* NDUFC2 (129549039): NADH dehydrogenase [ubiquinone] 1 subunit C2 [K03968]
* 129547517: prostaglandin F synthase 1-like [K04119; EC 1.1.1.51, 1.1.1.188, 1.1.1.213, 1.1.1.357]
* 129555459: dihydrodiol dehydrogenase 3-like [K04119; EC 1.1.1.51, 1.1.1.188, 1.1.1.213, 1.1.1.357]
* 129559457: prostaglandin F synthase 1-like [K04119; EC 1.1.1.51, 1.1.1.188, 1.1.1.213, 1.1.1.357]
* 129559483: dihydrodiol dehydrogenase 3-like [K04119; EC 1.1.1.51, 1.1.1.188, 1.1.1.213, 1.1.1.357]
* 129559564: dihydrodiol dehydrogenase 3-like [K04119; EC 1.1.1.51, 1.1.1.188, 1.1.1.213, 1.1.1.357]
* 129559569: dihydrodiol dehydrogenase 3 [K04119; EC 1.1.1.51, 1.1.1.188, 1.1.1.213, 1.1.1.357]
* 129559578: prostaglandin F synthase 1-like [K04119; EC 1.1.1.51, 1.1.1.188, 1.1.1.213, 1.1.1.357]
* 129559602: prostaglandin F synthase 1-like [K04119; EC 1.1.1.51, 1.1.1.188, 1.1.1.213, 1.1.1.357]
* 129559618: dihydrodiol dehydrogenase 3-like [K04119; EC 1.1.1.51, 1.1.1.188, 1.1.1.213, 1.1.1.357]
* 129559630: dihydrodiol dehydrogenase 3-like [K04119; EC 1.1.1.51, 1.1.1.188, 1.1.1.213, 1.1.1.357]
* 129559646: dihydrodiol dehydrogenase 3-like [K04119; EC 1.1.1.51, 1.1.1.188, 1.1.1.213, 1.1.1.357]
* EGF (129561712): LOW QUALITY PROTEIN: pro-epidermal growth factor [K04357]
* EGFR (129548207): epidermal growth factor receptor isoform X1 [K04361; EC 2.7.10.1]
* GRB2 (129544725): growth factor receptor-bound protein 2 [K04364]
* BRAF (129552712): serine/threonine-protein kinase B-raf isoform X1 [K04365; EC 2.7.11.1]
* RAF1 (129547721): RAF proto-oncogene serine/threonine-protein kinase isoform X1 [K04366; EC 2.7.11.1]
* MAP2K1 (129562372): dual specificity mitogen-activated protein kinase kinase 1 isoform X1 [K04368; EC 2.7.12.2]
* MAP2K2 (129558523): dual specificity mitogen-activated protein kinase kinase 2 [K04369; EC 2.7.12.2]
* MAPK1 (129542485): mitogen-activated protein kinase 1 [K04371; EC 2.7.11.24]
* MAPK3 (129545501): mitogen-activated protein kinase 3 [K04371; EC 2.7.11.24]
* FOS (129563123): protein c-Fos [K04379]
* 129539810: ras-related C3 botulinum toxin substrate 1-like [K04392]
* RAC1 (129545763): ras-related C3 botulinum toxin substrate 1 isoform X1 [K04392]
* 129554914: ras-related C3 botulinum toxin substrate 1-like [K04392]
* MAP3K5 (129560696): mitogen-activated protein kinase kinase kinase 5 [K04426; EC 2.7.11.25]
* MAP2K4 (129544045): dual specificity mitogen-activated protein kinase kinase 4 [K04430; EC 2.7.12.2]
* MAP2K7 (129558655): dual specificity mitogen-activated protein kinase kinase 7 isoform X1 [K04431; EC 2.7.12.2]
* MAPK8 (129555633): mitogen-activated protein kinase 8 isoform X1 [K04440; EC 2.7.11.24]
* MAPK9 (129559467): mitogen-activated protein kinase 9 isoform X1 [K04440; EC 2.7.11.24]
* MAPK10 (129561625): mitogen-activated protein kinase 10 [K04440; EC 2.7.11.24]
* MAPK12 (129537071): mitogen-activated protein kinase 12 isoform X1 [K04441; EC 2.7.11.24]
* MAPK11 (129537073): mitogen-activated protein kinase 11 isoform X1 [K04441; EC 2.7.11.24]
* MAPK13 (129543604): mitogen-activated protein kinase 13 [K04441; EC 2.7.11.24]
* MAPK14 (129543888): mitogen-activated protein kinase 14 isoform X1 [K04441; EC 2.7.11.24]
* 129545108: mitogen-activated protein kinase 14-like [K04441; EC 2.7.11.24]
* JUN (129540610): transcription factor Jun [K04448]
* AKT2 (129546814): RAC-beta serine/threonine-protein kinase [K04456; EC 2.7.11.1]
* AKT1 (129550706): RAC-alpha serine/threonine-protein kinase [K04456; EC 2.7.11.1]
* AKT3 (129551602): RAC-gamma serine/threonine-protein kinase isoform X1 [K04456; EC 2.7.11.1]
* MAP3K14 (129544511): mitogen-activated protein kinase kinase kinase 14 isoform X1 [K04466; EC 2.7.11.25]
* CHUK (129555451): inhibitor of nuclear factor kappa-B kinase subunit alpha isoform X1 [K04467; EC 2.7.11.10]
* SOD2 (129560869): superoxide dismutase [Mn], mitochondrial [K04564; EC 1.15.1.1]
* SOD1 (129552765): superoxide dismutase [Cu-Zn] [K04565; EC 1.15.1.1]
* NFKBIA (129550521): NF-kappa-B inhibitor alpha [K04734]
* RELA (129548767): transcription factor p65 [K04735]
* MET (129552423): hepatocyte growth factor receptor isoform X1 [K05099; EC 2.7.10.1]
* VEGFA (129543220): vascular endothelial growth factor A [K05448]
* HGF (129552336): hepatocyte growth factor isoform X1 [K05460]
* NFE2L2 (129538504): nuclear factor erythroid 2-related factor 2 isoform X1 [K05638]
* PTPN1 (129535016): tyrosine-protein phosphatase non-receptor type 1 isoform X1 [K05696; EC 3.1.3.48]
* PTPRJ (129554844): receptor-type tyrosine-protein phosphatase eta [K05698; EC 3.1.3.48]
* SRC (129563285): proto-oncogene tyrosine-protein kinase Src [K05704; EC 2.7.10.2]
* PTK2 (129559901): focal adhesion kinase 1 isoform X1 [K05725; EC 2.7.10.2]
* VDAC1 (129558217): voltage-dependent anion-selective channel protein 1 [K05862]
* SLC25A5 (129535024): ADP/ATP translocase 2 [K05863]
* SLC25A31 (129542617): ADP/ATP translocase 4 [K05863]
* SLC25A4 (129549309): ADP/ATP translocase 1 [K05863]
* SLC25A6 (129564629): ADP/ATP translocase 3 [K05863]
* PRKCD (129547928): protein kinase C delta type [K06068; EC 2.7.11.13]
* PRKD3 (129539117): serine/threonine-protein kinase D3 [K06070; EC 2.7.11.13]
* PRKD2 (129546632): serine/threonine-protein kinase D2 isoform X1 [K06070; EC 2.7.11.13]
* PRKD1 (129550484): serine/threonine-protein kinase D1 isoform X1 [K06070; EC 2.7.11.13]
* PDPK1 (129545284): 3-phosphoinositide-dependent protein kinase 1 isoform X1 [K06276; EC 2.7.11.1]
* ABL1 (129539895): tyrosine-protein kinase ABL1 isoform X1 [K06619; EC 2.7.10.2]
* IKBKB (129549430): inhibitor of nuclear factor kappa-B kinase subunit beta [K07209; EC 2.7.11.10]
* IKBKG (129564146): NF-kappa-B essential modulator isoform X1 [K07210]
* PTPN11 (129542192): tyrosine-protein phosphatase non-receptor type 11 isoform X1 [K07293; EC 3.1.3.48]
* 129551400: tyrosine-protein phosphatase non-receptor type 11-like [K07293; EC 3.1.3.48]
* 129550459: cytochrome P450 1A1 [K07408; EC 1.14.14.1]
* 129550128: cytochrome P450 1A2 [K07409; EC 1.14.14.1]
* CYP1B1 (129539617): cytochrome P450 1B1 [K07410; EC 1.14.14.1]
* CYP2E1 (129555934): cytochrome P450 2E1 [K07415; EC 1.14.14.-]
* 129546794: cytochrome P450 2F3 [K07416; EC 1.14.14.1]
* 129535888: arsenite methyltransferase-like [K07755; EC 2.1.1.137]
* AS3MT (129555393): arsenite methyltransferase isoform X1 [K07755; EC 2.1.1.137]
* KRAS (129537164): GTPase KRas isoform X1 [K07827]
* NRAS (129541808): GTPase NRas [K07828]
* NOX1 (129564165): LOW QUALITY PROTEIN: NADPH oxidase 1 [K08008]
* CYBA (129547179): cytochrome b-245 light chain [K08009]
* NCF2 (129551303): neutrophil cytosol factor 2 isoform X1 [K08010]
* NCF1 (129545605): neutrophil cytosol factor 1 isoform X1 [K08011]
* HIF1A (129562374): hypoxia-inducible factor 1-alpha [K08268]
* EPHX2 (129556921): bifunctional epoxide hydrolase 2 [K08726; EC 3.3.2.10, 3.1.3.76]
* ARAF (129564326): serine/threonine-protein kinase A-Raf isoform X1 [K08845; EC 2.7.11.1]
* ABL2 (129551330): tyrosine-protein kinase ABL2 isoform X1 [K08887; EC 2.7.10.2]
* AHR (129552282): aryl hydrocarbon receptor [K09093]
* ARNT (129540298): aryl hydrocarbon receptor nuclear translocator [K09097]
* FOXO3 (129561025): forkhead box protein O3 [K09408]
* PPIF (129555671): peptidyl-prolyl cis-trans isomerase F, mitochondrial [K09565; EC 5.2.1.8]
* KEAP1 (129558639): kelch-like ECH-associated protein 1 [K10456]
* NDUFB11 (129564391): NADH dehydrogenase [ubiquinone] 1 beta subcomplex subunit 11, mitochondrial [K11351]
* NDUFA12 (129536626): NADH dehydrogenase [ubiquinone] 1 alpha subcomplex subunit 12 [K11352]
* NDUFA13 (129559529): NADH dehydrogenase [ubiquinone] 1 alpha subcomplex subunit 13 [K11353]
* LPO (129539138): lactoperoxidase isoform X1 [K12550; EC 1.11.1.7]
* 129549896: low molecular weight phosphotyrosine protein phosphatase-like [K14394; EC 3.1.3.2, 3.1.3.48]
* ACP1 (129557230): low molecular weight phosphotyrosine protein phosphatase isoform X1 [K14394; EC 3.1.3.2, 3.1.3.48]
* SLC26A1 (129562181): solute carrier family 26 (sulfate anion transporter), member 1 [K14700]
* SLC26A2 (129559584): solute carrier family 26 (sulfate anion transporter), member 2 [K14701]
* SLC26A6 (129547811): solute carrier family 26 (sulfate anion transporter), member 6 [K14704]
* SLC26A9 (129551746): solute carrier family 26 (sulfate anion transporter), member 9 [K14706]
* VDAC2 (129555687): voltage-dependent anion-selective channel protein 2 [K15040]
* VDAC3 (129549434): voltage-dependent anion-selective channel protein 3 [K15041]
* 129560157: voltage-dependent anion channel protein 3 [K15041]
* 129562882: voltage-dependent anion channel protein 3 [K15041]
* NOX4 (129549082): NADPH oxidase 4 isoform X1 [K21423; EC 1.6.3.-]
* EPHX3 (129559117): epoxide hydrolase 3 [K22368; EC 3.3.2.10]
* EPHX4 (129541319): epoxide hydrolase 4 [K22369; EC 3.3.-.-]

This pathway is Chemical carcinogenesis - reactive oxygen species - Moschus berezovskii (Chinese forest musk deer).
KEGG pathway mbez05208
Class: Human Diseases > Cancer: overview
